Organism: Dictyobacter arantiisoli. Proteins placed by automatic annotation (unreviewed entries).

Other members. Genes: KDI_51940 (A0A5A5TJ45)

Pathway: acetoin degradation (ketone degradation) in Dictyobacter arantiisoli.
